Methylglyoxal degradation in Methylomonas denitrificans

Class: Secondary metabolite metabolism. Proteins placed by automatic annotation (unreviewed entries).

Sub-pathway: (R)-lactate from methylglyoxal
Step 2 of 2: hydroxyacylglutathione hydrolase (EC 3.1.2.6). Genes: gloB (JT25_015435, A0A126T6Z6)
  an S-(2-hydroxyacyl)glutathione + H2O = a 2-hydroxy carboxylate + glutathione + H(+) [RHEA:21864]
